One subsystem of EMBL GEMs Nitrospirillum amazonense CBAmc CBAmC, a genome-scale metabolic model of Nitrospirillum amazonense CBAmc CBAmC: 3 reactions and 2 genes.
The model file names no subsystems; reactions are grouped by the subsystem or pathway that their identifiers have in BiGG, VMH, KEGG or MetaCyc, so a group may be only a fragment of its pathway.

1. D-glucarate transport via proton symport, reversible
   D-Glucarate [extracellular space] + H+ [extracellular space] ⇌ D-Glucarate [cytosol] + H+ [cytosol]
   Genes: WP_088874847.1

2. 3-hydroxycinnamic acid transport via proton symport, reversible
   3-hydroxycinnamic acid [extracellular space] + H+ [extracellular space] ⇌ 3-hydroxycinnamic acid [cytosol] + H+ [cytosol]
   Genes: WP_088874749.1

3. 3-(3-hydroxyphenyl)propionate transport via proton symport, reversible
   3-(3-hydroxy-phenyl)propionate [extracellular space] + H+ [extracellular space] ⇌ 3-(3-hydroxy-phenyl)propionate [cytosol] + H+ [cytosol]
   Genes: WP_088874749.1

Subsystem: Putative Transporters